MapMan bin: RNA biosynthesis > RNA polymerase II-dependent transcription > transcription initiation
Species: Calamus simplicifolius
Database: MapMan bin assignment (PLAZA 5.0)
Identifier: 15.3.3
Parent bin: RNA biosynthesis > RNA polymerase II-dependent transcription
Child terms with annotated genes: RNA biosynthesis > RNA polymerase II-dependent transcription > transcription initiation > TFIIa basal transcription factor heterodimer (6); RNA biosynthesis > RNA polymerase II-dependent transcription > transcription initiation > TFIIe basal transcription factor heterodimer (10); RNA biosynthesis > RNA polymerase II-dependent transcription > transcription initiation > TFIIf basal transcription factor heterodimer (2); RNA biosynthesis > RNA polymerase II-dependent transcription > transcription initiation > TFIIh basal transcription factor complex (13); RNA biosynthesis > RNA polymerase II-dependent transcription > transcription initiation > TATA box-binding protein (TBP) regulation (6); RNA biosynthesis > RNA polymerase II-dependent transcription > transcription initiation > SNAP snRNA transcription factor complex (3)

RNA biosynthesis > RNA polymerase II-dependent transcription > transcription initiation > TFIIa basal transcription factor heterodimer (6):
CALSI_Maker00018974, CALSI_Maker00023580, CALSI_Maker00030680, CALSI_Maker00036185, CALSI_Maker00048390, CALSI_Maker00050303

RNA biosynthesis > RNA polymerase II-dependent transcription > transcription initiation > TFIIe basal transcription factor heterodimer (10):
CALSI_Maker00007963, CALSI_Maker00019203, CALSI_Maker00019212, CALSI_Maker00019255, CALSI_Maker00019658, CALSI_Maker00022328, CALSI_Maker00031867, CALSI_Maker00031934, CALSI_Maker00037376, CALSI_Maker00044212

RNA biosynthesis > RNA polymerase II-dependent transcription > transcription initiation > TFIIf basal transcription factor heterodimer (2):
CALSI_Maker00013146, CALSI_Maker00017191

RNA biosynthesis > RNA polymerase II-dependent transcription > transcription initiation > TFIIh basal transcription factor complex (13):
CALSI_Maker00001155, CALSI_Maker00001165, CALSI_Maker00001198, CALSI_Maker00003057, CALSI_Maker00006690, CALSI_Maker00013938, CALSI_Maker00014481, CALSI_Maker00017281, CALSI_Maker00025259, CALSI_Maker00025470, CALSI_Maker00026154, CALSI_Maker00046059, CALSI_Maker00046844

RNA biosynthesis > RNA polymerase II-dependent transcription > transcription initiation > TATA box-binding protein (TBP) regulation (6):
CALSI_Maker00037048, CALSI_Maker00014477, CALSI_Maker00036590, CALSI_Maker00022537, CALSI_Maker00025856, CALSI_Maker00050645

RNA biosynthesis > RNA polymerase II-dependent transcription > transcription initiation > SNAP snRNA transcription factor complex (3):
CALSI_Maker00024123, CALSI_Maker00028101, CALSI_Maker00040571
